Organism: Chryseomicrobium excrementi. Proteins placed by automatic annotation (unreviewed entries).

Sub-pathway: sn-glycerol 3-phosphate from glycerol
Step 1 of 1: glycerol kinase (EC 2.7.1.30). Genes: glpK (CQS04_09560, A0A2M9EY68), glpK (CQS04_02835, A0A2M9F2Z5)
  glycerol + ATP = sn-glycerol 3-phosphate + ADP + H(+) [RHEA:21644]

Sub-pathway: glycerone phosphate from sn-glycerol 3-phosphate (anaerobic route)
Step 1 of 1: glycerol-3-phosphate dehydrogenase (EC 1.1.5.3). Genes: CQS04_09565 (A0A2M9EY70), CQS04_02830 (A0A2M9F2Y9)
  a quinone + sn-glycerol 3-phosphate = dihydroxyacetone phosphate + a quinol [RHEA:18977]

Pathway: glycerol degradation via glycerol kinase pathway (polyol metabolism) in Chryseomicrobium excrementi.
